7,8-dihydroneopterin triphosphate biosynthesis in Parvularcula mediterranea

Class: Cofactor biosynthesis. Proteins placed by automatic annotation (unreviewed entries).

Sub-pathway: 7,8-dihydroneopterin triphosphate from GTP
Step 1 of 1: GTP cyclohydrolase I (EC 3.5.4.16). Genes: folE (HK107_06905, A0A7Y3RL28), folE (HK107_11550, A0A7Y3RMW6)
  GTP + H2O = 7,8-dihydroneopterin 3'-triphosphate + formate + H(+) [RHEA:17473]
